AGORA2 Klebsiella pneumoniae ERR2221116: Respiration
Organism: Klebsiella pneumoniae ERR2221116
24 reactions and 12 genes.
Reactions are grouped by the subsystem they have in other AGORA2 strains.

1. ATP synthase (four protons for one ATP), periplasmatic
   ADP [cytoplasm] + 4 proton [periplasm] + hydrogenphosphate [cytoplasm] -> ATP [cytoplasm] + Water [cytoplasm] + 3 proton [cytoplasm]

2. cytochrome oxidase bd (ubiquinol-8: 2 protons), periplasmatic
   2 proton [cytoplasm] + 0.5 O2 [cytoplasm] + Ubiquinol-8 [cytoplasm] -> Water [cytoplasm] + 2 proton [periplasm] + Ubiquinone-8 [cytoplasm]

3. formate dehydrogenase (quinone-8: 2 protons), periplasmatic
   Formate [cytoplasm] + 3 proton [cytoplasm] + Ubiquinone-8 [cytoplasm] -> Carbon dioxide [cytoplasm] + 2 proton [periplasm] + Ubiquinol-8 [cytoplasm]

4. FMNH2-dependent monooxygenase, EC 1.14.14.5
   Reduced FMN + Isethionic acid + O2 -> FMN + glycolaldehyde + Water + proton + Sulfite  (cytoplasm)
   Genes: ERR2221116.contigs.RAST.CDS.1762 or ERR2221116.contigs.RAST.CDS.669 or ERR2221116.contigs.RAST.CDS.4685
   MetaNetX MNXR82815

5. FMNH2-dependent monooxygenase (methanesulfonate), EC 1.14.14.34, 1.14.14.5, 1.14.14.
   Reduced FMN + methanesulfonate + O2 -> formaldehyde + FMN + Water + proton + Sulfite  (cytoplasm)
   Genes: ERR2221116.contigs.RAST.CDS.1762 or ERR2221116.contigs.RAST.CDS.669 or ERR2221116.contigs.RAST.CDS.4685
   MetaNetX MNXR82816

6. FMNH2-dependent monooxygenase (ethanesulfonate)
   ethanesulfonate + Reduced FMN + O2 -> Acetaldehyde + FMN + Water + proton + Sulfite  (cytoplasm)
   Genes: ERR2221116.contigs.RAST.CDS.4685 or ERR2221116.contigs.RAST.CDS.669 or ERR2221116.contigs.RAST.CDS.1762
   MetaNetX MNXR82817

7. FMNH2-dependent monooxygenase (butanesulfonate), EC 1.14.14.5
   butanesulfonate + Reduced FMN + O2 -> Butanal + FMN + Water + proton + Sulfite  (cytoplasm)
   Genes: ERR2221116.contigs.RAST.CDS.669 or ERR2221116.contigs.RAST.CDS.1762 or ERR2221116.contigs.RAST.CDS.4685
   MetaNetX MNXR82818

8. FMN-dependent monooxygenase (hexanesulfonate)
   Reduced FMN + hexanesulfonate + O2 -> FMN + Water + proton + hexanal + Sulfite  (cytoplasm)
   Genes: ERR2221116.contigs.RAST.CDS.669 or ERR2221116.contigs.RAST.CDS.1762 or ERR2221116.contigs.RAST.CDS.4685
   MetaNetX MNXR94327

9. FMNH2-dependent monooxygenase (sulfoacetate)
   Reduced FMN + O2 + sulfoacetate -> FMN + glyoxylate + Water + proton + Sulfite  (cytoplasm)
   Genes: ERR2221116.contigs.RAST.CDS.1762 or ERR2221116.contigs.RAST.CDS.669 or ERR2221116.contigs.RAST.CDS.4685
   MetaNetX MNXR82820

10. frdo, EC 1.18.1.2
   Reduced ferredoxin + Nicotinamide adenine dinucleotide phosphate -> Oxidized ferredoxin + proton + Nicotinamide adenine dinucleotide phosphate - reduced  (cytoplasm)
   Genes: ERR2221116.contigs.RAST.CDS.1101

11. hydrogenase (ubiquinone-8: 2 protons), periplasmatic
   Hydrogen [cytoplasm] + 2 proton [cytoplasm] + Ubiquinone-8 [cytoplasm] -> 2 proton [periplasm] + Ubiquinol-8 [cytoplasm]

12. NADH dehydrogenase (ubiquinone-8 ), EC 1.6.5.3
   proton + Nicotinamide adenine dinucleotide - reduced + Ubiquinone-8 -> Nicotinamide adenine dinucleotide + Ubiquinol-8  (cytoplasm)
   Genes: ERR2221116.contigs.RAST.CDS.978
   MetaNetX MNXR83430

13. NADH dehydrogenase (ubiquinone-8 & 3.5 protons), periplasmatic
   4.5 proton [cytoplasm] + Nicotinamide adenine dinucleotide - reduced [cytoplasm] + Ubiquinone-8 [cytoplasm] -> 3.5 proton [periplasm] + Nicotinamide adenine dinucleotide [cytoplasm] + Ubiquinol-8 [cytoplasm]

14. Nitrate reductase (Ubiquinol-8), periplasmatic
   2 proton [cytoplasm] + Nitrate [cytoplasm] + Ubiquinol-8 [cytoplasm] -> Water [cytoplasm] + 2 proton [periplasm] + Nitrite [cytoplasm] + Ubiquinone-8 [cytoplasm]

15. nitrite Reductase (NADH), EC 1.7.1.15
   5 proton + 3 Nicotinamide adenine dinucleotide - reduced + Nitrite -> 2 Water + 3 Nicotinamide adenine dinucleotide + Ammonium  (cytoplasm)
   Genes: ERR2221116.contigs.RAST.CDS.1923 and (ERR2221116.contigs.RAST.CDS.1924 or ERR2221116.contigs.RAST.CDS.4561) and ERR2221116.contigs.RAST.CDS.4562
   MetaNetX MNXR83471

16. Nitrite reductase (NADP), EC 1.7.1.4
   5 proton + 3 Nicotinamide adenine dinucleotide phosphate - reduced + Nitrite -> 2 Water + 3 Nicotinamide adenine dinucleotide phosphate + Ammonium  (cytoplasm)
   Genes: ERR2221116.contigs.RAST.CDS.1924 or ERR2221116.contigs.RAST.CDS.4561 or ERR2221116.contigs.RAST.CDS.1923
   MetaNetX MNXR83472

17. cytochrome oxidase bd (menaquinol-8: 2 protons), periplasmatic
   2 proton [cytoplasm] + Menaquinol 8 [cytoplasm] + 0.5 O2 [cytoplasm] -> Water [cytoplasm] + 2 proton [periplasm] + Menaquinone 8 [cytoplasm]

18. NADH dehydrogenase (menaquinone-8 & 0 protons), EC 1.6.5.3
   proton + Menaquinone 8 + Nicotinamide adenine dinucleotide - reduced -> Menaquinol 8 + Nicotinamide adenine dinucleotide  (cytoplasm)
   Genes: ERR2221116.contigs.RAST.CDS.978
   MetaNetX MNXR83428

19. Dimethyl sulfoxide reductase (Menaquinol 8), EC 1.8.5.3
   Dimethyl sulfoxide + Menaquinol 8 -> Dimethyl sulfide + Water + Menaquinone 8  (cytoplasm)
   Genes: unknown gene and ERR2221116.contigs.RAST.CDS.487 and (ERR2221116.contigs.RAST.CDS.630 or ERR2221116.contigs.RAST.CDS.629)
   MetaNetX MNXR26703

20. Nitrate reductase (Menaquinol-8), periplasmatic
   2 proton [cytoplasm] + Menaquinol 8 [cytoplasm] + Nitrate [cytoplasm] -> Water [cytoplasm] + 2 proton [periplasm] + Menaquinone 8 [cytoplasm] + Nitrite [cytoplasm]

21. Trimethylamine N-oxide reductase (menaquinol 8), EC 1.6.6.9
   proton + Menaquinol 8 + Trimethylamine N-oxide -> Water + Menaquinone 8 + trimethylamine  (cytoplasm)
   Genes: (ERR2221116.contigs.RAST.CDS.630 or ERR2221116.contigs.RAST.CDS.629) and ERR2221116.contigs.RAST.CDS.487 and unknown gene
   MetaNetX MNXR26708

22. Dimethyl sulfoxide reductase (Demethylmenaquinol 8), EC 1.8.5.3
   2-Demethylmenaquinol 8 + Dimethyl sulfoxide -> 2-Demethylmenaquinone 8 + Dimethyl sulfide + Water  (cytoplasm)
   Genes: unknown gene and ERR2221116.contigs.RAST.CDS.487 and (ERR2221116.contigs.RAST.CDS.630 or ERR2221116.contigs.RAST.CDS.629)
   MetaNetX MNXR26772

23. NADH dehydrogenase (demethylmenaquinone-8 & 0 protons), EC 1.6.5.3
   2-Demethylmenaquinone 8 + proton + Nicotinamide adenine dinucleotide - reduced -> 2-Demethylmenaquinol 8 + Nicotinamide adenine dinucleotide  (cytoplasm)
   Genes: ERR2221116.contigs.RAST.CDS.978
   MetaNetX MNXR26765

24. Trimethylamine N-oxide reductase (demethylmenaquinol 8), EC 1.6.6.9
   2-Demethylmenaquinol 8 + proton + Trimethylamine N-oxide -> 2-Demethylmenaquinone 8 + Water + trimethylamine  (cytoplasm)
   Genes: unknown gene and ERR2221116.contigs.RAST.CDS.487 and (ERR2221116.contigs.RAST.CDS.630 or ERR2221116.contigs.RAST.CDS.629)
   MetaNetX MNXR26771